Pathway: Two-component system - Acetivibrio thermocellus ATCC 27405
KEGG pathway cth02020
Organism: Acetivibrio thermocellus ATCC 27405 (Prokaryotes > Bacteria > Clostridia > Acetivibrio)
Projected from a reference pathway through KEGG orthologs, so not all of it need apply to this organism.
Class: Environmental Information Processing > Signal transduction

## Interactions and regulation (reference wiring, genes placed by orthology)
Orthophosphate is linked to Cthe_1393 [phoR]/Cthe_1599 [phoR] (relation type not given).
Cthe_1393 [phoR]/Cthe_1599 [phoR] activates Cthe_1394 [phoB1]/Cthe_1600 [phoB1] by phosphorylation.
Cthe_2332 [vicK] activates Cthe_2333 [vicR] by phosphorylation.
Cthe_1527 [braS] activates Cthe_1528 [braR] by phosphorylation.
Cthe_1528 [braR] induces expression of Cthe_1526 [bceA] and Cthe_1525 [bceB].
The complex of Cthe_0490 [cheA] group (Cthe_0490 [cheA], Cthe_0810 [cheA], Cthe_2284 [cheA], Cthe_2818 [cheA]) + Cthe_0039 [mcp] group (Cthe_0039 [mcp], Cthe_0298 [mcp], Cthe_1498 [mcp], Cthe_2663 [mcp], Cthe_2819 [mcp], Cthe_3030 [mcp], Cthe_3036 [mcp], Cthe_3156 [mcp]) + Cthe_0038 [cheW] group (Cthe_0038 [cheW], Cthe_0080 [cheW], Cthe_0491 [cheW], Cthe_0809 [cheW], Cthe_0878 [cheW], Cthe_2285 [cheW], Cthe_2817 [cheW], Cthe_3029 [cheW]) activates Cthe_0167 [cheY] group (Cthe_0167 [cheY], Cthe_0479 [cheY], Cthe_0805 [cheY], Cthe_0811 [cheY], Cthe_1318 [cheY], Cthe_1380 [cheY]) and Cthe_0489 [cheB] group (Cthe_0489 [cheB], Cthe_0807 [cheB], Cthe_2281 [cheB], Cthe_2821 [cheB]) by phosphorylation.
Cthe_0489 [cheB] group inhibits Cthe_0039 [mcp] group by demethylation.
Cthe_0288 [cheR] group (Cthe_0288 [cheR], Cthe_0717 [cheR], Cthe_0808 [cheR], Cthe_2282 [cheR], Cthe_2820 [cheR]) activates Cthe_0039 [mcp] group by methylation.
Cthe_3383 [agrD] is linked to Cthe_1311 [agrC] via AIP-1/AIP-2/AIP-3.
Cthe_1585 [yesM] activates Cthe_1584 [yesN]/Cthe_1824 [yesN]/Cthe_3164 [yesN] by phosphorylation.

## Genes
Cthe_1393: multi-sensor signal transduction histidine kinase [K07636; EC 2.7.13.3]
Cthe_1599: multi-sensor signal transduction histidine kinase [K07636; EC 2.7.13.3]
Cthe_1394: two component transcriptional regulator, winged helix family [K07658]
Cthe_1600: two component transcriptional regulator, winged helix family [K07658]
Cthe_1605: ABC-type phosphate transport system periplasmic component-like protein [K02040]
Cthe_1409: integral membrane sensor signal transduction histidine kinase [K07650; EC 2.7.13.3]
Cthe_0260: peptidase S1 and S6 chymotrypsin/Hap [K04771; EC 3.4.21.107]
Cthe_1286: peptidase S1 and S6 chymotrypsin/Hap [K04771; EC 3.4.21.107]
Cthe_1446: TIR protein [K04771; EC 3.4.21.107]
Cthe_2236: flagellin domain protein [K02406]
Cthe_2237: flagellin domain protein [K02406]
Cthe_2425: MotA/TolQ/ExbB proton channel [K02556]
Cthe_2332: multi-sensor signal transduction histidine kinase [K07652; EC 2.7.13.3]
Cthe_2333: two component transcriptional regulator, winged helix family [K07668]
Cthe_2371: chromosomal replication initiator protein DnaA [K02313]
Cthe_1526: ABC transporter related protein [K11631]
Cthe_1525: protein of unknown function DUF214 [K11632]
Cthe_1527: integral membrane sensor signal transduction histidine kinase [K19081; EC 2.7.13.3]
Cthe_1528: two component transcriptional regulator, winged helix family [K19082]
Cthe_0800: integral membrane sensor signal transduction histidine kinase [K14982; EC 2.7.13.3]
Cthe_1899: Serine-type D-Ala-D-Ala carboxypeptidase [K07260; EC 3.4.17.14]
Cthe_0812: sporulation transcriptional activator Spo0A [K07699]
Cthe_3087: sporulation transcriptional activator Spo0A [K07699]
Cthe_0344: malic protein NAD-binding protein [K00027; EC 1.1.1.38]
Cthe_2942: ABC transporter related protein [K09697; EC 7.2.2.4]
Cthe_2943: ABC-2 type transporter [K09696]
Cthe_1310: Accessory gene regulator
Cthe_2358: Accessory gene regulator
Cthe_3383: putative autoinducer prepeptide [K07800]
Cthe_1311: signal transduction histidine kinase regulating citrate/malate metabolism [K07706; EC 2.7.13.3]
Cthe_2239: carbon storage regulator, CsrA [K03563]
Cthe_1268: DegS sensor signal transduction histidine kinase [K07777; EC 2.7.13.3]
Cthe_3351: hypothetical protein [K02651]
Cthe_0629: type II secretion system protein E [K02283; EC 7.4.2.8]
Cthe_1339: type II secretion system protein E [K02283; EC 7.4.2.8]
Cthe_1338: Type II secretion system F domain-containing protein [K12510]
Cthe_1337: Type II secretion system F domain-containing protein [K12511]
Cthe_0196: Glutamine synthetase type III-like protein [K01915; EC 6.3.1.2]
Cthe_0202: glutamine synthetase, type I [K01915; EC 6.3.1.2]
Cthe_0863: glutamine synthetase catalytic region [K01915; EC 6.3.1.2]
Cthe_1539: Glutamine synthetase type III-like protein [K01915; EC 6.3.1.2]
Cthe_1104: hypothetical protein [K02650]
Cthe_0288: MCP methyltransferase, CheR-type [K00575; EC 2.1.1.80]
Cthe_0717: MCP methyltransferase, CheR-type [K00575; EC 2.1.1.80]
Cthe_0808: MCP methyltransferase, CheR-type [K00575; EC 2.1.1.80]
Cthe_2282: MCP methyltransferase, CheR-type [K00575; EC 2.1.1.80]
Cthe_2820: MCP methyltransferase, CheR-type [K00575; EC 2.1.1.80]
Cthe_0039: methyl-accepting chemotaxis sensory transducer [K03406]
Cthe_0298: methyl-accepting chemotaxis sensory transducer [K03406]
Cthe_1498: methyl-accepting chemotaxis sensory transducer [K03406]
Cthe_2663: methyl-accepting chemotaxis sensory transducer [K03406]
Cthe_2819: methyl-accepting chemotaxis sensory transducer [K03406]
Cthe_3030: methyl-accepting chemotaxis sensory transducer with Cache sensor [K03406]
Cthe_3036: methyl-accepting chemotaxis sensory transducer [K03406]
Cthe_3156: methyl-accepting chemotaxis sensory transducer [K03406]
Cthe_0038: CheW protein [K03408]
Cthe_0080: CheW protein [K03408]
Cthe_0491: CheW protein [K03408]
Cthe_0809: CheW protein [K03408]
Cthe_0878: CheW protein [K03408]
Cthe_2285: CheW protein [K03408]
Cthe_2817: CheW protein [K03408]
Cthe_3029: CheW protein [K03408]
Cthe_0490: CheA signal transduction histidine kinase [K03407; EC 2.7.13.3]
Cthe_0810: CheA signal transduction histidine kinase [K03407; EC 2.7.13.3]
Cthe_2284: CheA signal transduction histidine kinase [K03407; EC 2.7.13.3]
Cthe_2818: CheA signal transduction histidine kinase [K03407; EC 2.7.13.3]
Cthe_0167: response regulator receiver [K03413]
Cthe_0479: response regulator receiver protein [K03413]
Cthe_0805: response regulator receiver protein [K03413]
Cthe_0811: response regulator receiver protein [K03413]
Cthe_1318: response regulator receiver protein [K03413]
Cthe_1380: response regulator receiver protein [K03413]
Cthe_0489: response regulator receiver modulated CheB methylesterase [K03412; EC 3.1.1.61, 3.5.1.44]
Cthe_0807: response regulator receiver modulated CheB methylesterase [K03412; EC 3.1.1.61, 3.5.1.44]
Cthe_2281: response regulator receiver modulated CheB methylesterase [K03412; EC 3.1.1.61, 3.5.1.44]
Cthe_2821: response regulator receiver modulated CheB methylesterase [K03412; EC 3.1.1.61, 3.5.1.44]
Cthe_1585: signal transduction histidine kinase, LytS [K07718; EC 2.7.13.3]
Cthe_1584: two component transcriptional regulator, AraC family [K07720]
Cthe_1824: two component transcriptional regulator, AraC family [K07720]
Cthe_3164: two component transcriptional regulator, AraC family [K07720]
Cthe_2601: UDP-N-acetylglucosamine 2-epimerase [K01791; EC 5.1.3.14]
Cthe_2949: Pectinesterase [K01051; EC 3.1.1.11]
Cthe_0040: glycoside hydrolase family 9 [K01179; EC 3.2.1.4]
Cthe_0043: glycoside hydrolase family 9 [K01179; EC 3.2.1.4]
Cthe_0274: glycoside hydrolase family 9 [K01179; EC 3.2.1.4]
Cthe_0405: glycoside hydrolase family 5 [K01179; EC 3.2.1.4]
Cthe_0412: glycoside hydrolase family 9 [K01179; EC 3.2.1.4]
Cthe_0413: glycoside hydrolase family 9 [K01179; EC 3.2.1.4]
Cthe_0433: glycoside hydrolase family 9 [K01179; EC 3.2.1.4]
Cthe_0536: glycoside hydrolase family 5 [K01179; EC 3.2.1.4]
Cthe_0543: glycoside hydrolase family 9 [K01179; EC 3.2.1.4]
Cthe_0578: glycoside hydrolase family 9 [K01179; EC 3.2.1.4]
Cthe_0624: glycoside hydrolase family 9 [K01179; EC 3.2.1.4]
Cthe_0625: glycoside hydrolase family 9 [K01179; EC 3.2.1.4]
Cthe_0745: glycoside hydrolase family 9 [K01179; EC 3.2.1.4]
Cthe_0797: glycoside hydrolase family 5 [K01179; EC 3.2.1.4]
Cthe_0825: glycoside hydrolase family 9 [K01179; EC 3.2.1.4]
Cthe_1471: glycoside hydrolase family 5 [K01179; EC 3.2.1.4]
Cthe_1472: glycoside hydrolase family 5 [K01179; EC 3.2.1.4]
Cthe_2147: glycoside hydrolase family 5 [K01179; EC 3.2.1.4]
Cthe_2193: Carbohydrate binding family 6 [K01179; EC 3.2.1.4]
Cthe_2360: glycoside hydrolase family 9 [K01179; EC 3.2.1.4]
Cthe_2760: glycoside hydrolase family 9 [K01179; EC 3.2.1.4]
Cthe_2761: glycoside hydrolase family 9 [K01179; EC 3.2.1.4]
Cthe_2807: glycoside hydrolase family 5 [K01179; EC 3.2.1.4]
Cthe_2812: glycoside hydrolase family 9 [K01179; EC 3.2.1.4]
Cthe_2872: glycoside hydrolase family 5 [K01179; EC 3.2.1.4]
Cthe_2246: Anti-sigma-28 factor FlgM family protein [K02398]
